Sphingolipid metabolism in Peltaster fructicola

Class: Lipid metabolism. Proteins placed by automatic annotation (unreviewed entries).

Member: sphingolipid 4-desaturase (EC 1.14.19.17). Genes: AMS68_002982 (A0A6H0XS52)
  an N-acylsphinganine + 2 Fe(II)-[cytochrome b5] + O2 + 2 H(+) = an N-acylsphing-4-enine + 2 Fe(III)-[cytochrome b5] + 2 H2O [RHEA:46544]
Other members. Genes: AMS68_005338 (A0A6H0XYT6), AMS68_007847 (A0A6H0Y6V4)
